Fatty acid beta-oxidation in Stutzerimonas stutzeri ATCC 17588 = LMG 11199

Class: Lipid metabolism. Proteins placed by automatic annotation (unreviewed entries).

Member: enoyl-CoA hydratase (EC 4.2.1.17); 3-hydroxyacyl-CoA dehydrogenase (EC 1.1.1.35); 3-hydroxybutyryl-CoA epimerase (EC 5.1.2.3); Delta(3)-Delta(2)-enoyl-CoA isomerase (EC 5.3.3.8). Genes: faoA (PSTAB_1620, F8H745)
  a (3S)-3-hydroxyacyl-CoA = a (2E)-enoyl-CoA + H2O [RHEA:16105]
  a (3S)-3-hydroxyacyl-CoA + NAD(+) = a 3-oxoacyl-CoA + NADH + H(+) [RHEA:22432]
  a 4-saturated-(3S)-3-hydroxyacyl-CoA = a (3E)-enoyl-CoA + H2O [RHEA:20724]
  (3S)-3-hydroxybutanoyl-CoA = (3R)-3-hydroxybutanoyl-CoA [RHEA:21760]
  a (3E)-enoyl-CoA = a 4-saturated (2E)-enoyl-CoA [RHEA:45228]
  a (3Z)-enoyl-CoA = a 4-saturated (2E)-enoyl-CoA [RHEA:45900]
Member: long-chain-acyl-CoA dehydrogenase (EC 1.3.8.8); medium-chain acyl-CoA dehydrogenase (EC 1.3.8.7). Genes: fadE (PSTAB_1551, F8H686)
  a long-chain 2,3-saturated fatty acyl-CoA + oxidized [electron-transfer flavoprotein] + H(+) = a long-chain (2E)-enoyl-CoA + reduced [electron-transfer flavoprotein] [RHEA:17721]
  a medium-chain 2,3-saturated fatty acyl-CoA + oxidized [electron-transfer flavoprotein] + H(+) = a medium-chain (2E)-enoyl-CoA + reduced [electron-transfer flavoprotein] [RHEA:14477]
Member: acetyl-CoA C-acyltransferase (EC 2.3.1.16). Genes: fadA (PSTAB_1621, A0A4P1S9I0)
  an acyl-CoA + acetyl-CoA = a 3-oxoacyl-CoA + CoA [RHEA:21564]
Member: 3-hydroxyacyl-CoA dehydrogenase (EC 1.1.1.35). Genes: PSTAB_0151 (F8H4A4)
  a (3S)-3-hydroxyacyl-CoA + NAD(+) = a 3-oxoacyl-CoA + NADH + H(+) [RHEA:22432]
Other members. Genes: PSTAB_2134 (F8GZF4)
